Pathway: Virion - Hepatitis viruses - Chelonus insularis
KEGG pathway cins03272
Organism: Chelonus insularis (Eukaryotes > Animals > Insects > Hymenoptera)
The steps and any description are KEGG's general ones. This genome's genes are matched to them by orthology.
Class: Genetic Information Processing > Information processing in viruses

## Genes
* Egfr (118065425): epidermal growth factor receptor isoform X1 [K04361; EC 2.7.10.1]
* 118072805: CD9 antigen [K06508]
* ALiX (118065016): programmed cell death 6-interacting protein [K12200]
* Ist1 (118066797): IST1 homolog [K19476]
* 118064687: LOW QUALITY PROTEIN: charged multivesicular body protein 1b-like [K12197]
* 118070392: charged multivesicular body protein 1b-like [K12197]
* shrb (118073581): charged multivesicular body protein 4b [K12194]
* Vps4 (118067594): vacuolar protein sorting-associated protein 4B [K12196]
* 118072934: CD63 antigen-like [K06497]
* 118072935: CD63 antigen [K06497]
* TSG101 (118074262): tumor susceptibility gene 101 protein [K12183]
